AGORA2 Photorhabdus luminescens H1 H1 C1: Glycerophospholipid metabolism (part 1 of 2)
Organism: Photorhabdus luminescens H1 H1 C1
182 reactions and 33 genes.
Reactions are grouped by the subsystem they have in other AGORA2 strains.

reaction | equation | compartment | EC | gene rule | PMID
14-methyl-hexa-decanoyl-ACP[acyl-carrier-protein] transferase | 14-methyl-hexa-decanoyl-ACP + Coenzyme A <=> acyl carrier protein + fa12coa,Anteiso-C17:0 CoA Anteisoheptadecanoyl-CoA | cytoplasm | 2.3.1.180 | C6H66_RS18305 or C6H66_RS08155 or C6H66_RS18285 or C6H66_RS16545 or C6H66_RS08175 or C6H66_RS18290 or C6H66_RS05680 or C6H66_RS13745 or C6H66_RS08125 or C6H66_RS10460 | -
2-methylbutanoyl-CoA[acyl-carrier-protein] transferase | 2-methylbutanoyl-CoA(4-) + acyl carrier protein <=> 2-methylbutanoyl-ACP,2-methylbutyryl-ACP + Coenzyme A | cytoplasm | 2.3.1.180 | C6H66_RS10460 or C6H66_RS08125 or C6H66_RS13745 or C6H66_RS05680 or C6H66_RS18290 or C6H66_RS08175 or C6H66_RS16545 or C6H66_RS18285 or C6H66_RS08155 or C6H66_RS18305 | -
12-methyl-tetra-decanoyl-ACP[acyl-carrier-protein] transferase | 12-methyl-tetra-decanoyl-ACP + Coenzyme A <=> acyl carrier protein + fa4coa,Anteiso-C15:0 CoA Anteisopentadecanoyl-CoA | cytoplasm | 2.3.1.180 | C6H66_RS18290 or C6H66_RS08175 or C6H66_RS16545 or C6H66_RS18285 or C6H66_RS08155 or C6H66_RS18305 or C6H66_RS10460 or C6H66_RS08125 or C6H66_RS13745 or C6H66_RS05680 | -
2-methylpropionyl-CoA[acyl-carrier-protein] transferase | acyl carrier protein + isobutyryl-CoA(4-) <=> 2-methylpropionyl-ACP,isobutyryl-ACP + Coenzyme A | cytoplasm | 2.3.1.180 | C6H66_RS18305 or C6H66_RS08155 or C6H66_RS18285 or C6H66_RS16545 or C6H66_RS18290 or C6H66_RS08175 or C6H66_RS05680 or C6H66_RS13745 or C6H66_RS08125 or C6H66_RS10460 | -
14-methyl-pentadecanoyl-ACP[acyl-carrier-protein] transferase | 14-methyl-pentadecanoyl-ACP + Coenzyme A <=> acyl carrier protein + fa6coa,Iso-C16:0 CoA Isohexadecanoyl-CoA | cytoplasm | 2.3.1.180 | C6H66_RS08125 or C6H66_RS10460 or C6H66_RS05680 or C6H66_RS13745 or C6H66_RS16545 or C6H66_RS18290 or C6H66_RS08175 or C6H66_RS18305 or C6H66_RS08155 or C6H66_RS18285 | -
15-methyl-hexa-decanoyl-ACP[acyl-carrier-protein] transferase | 15-methyl-hexa-decanoyl-ACP + Coenzyme A <=> acyl carrier protein + fa11coa, Iso-C17:0 CoA Isoheptadecanoyl-CoA | cytoplasm | 2.3.1.180 | C6H66_RS05680 or C6H66_RS13745 or C6H66_RS08125 or C6H66_RS10460 or C6H66_RS08155 or C6H66_RS18285 or C6H66_RS18305 or C6H66_RS08175 or C6H66_RS18290 or C6H66_RS16545 | -
13-methyl-tetra-decanoyl-ACP[acyl-carrier-protein] transferase | 13-methyl-tetra-decanoyl-ACP + Coenzyme A <=> acyl carrier protein + fa3coa,Iso-C15:0 CoA Isopentadecanoyl-CoA | cytoplasm | 2.3.1.180 | C6H66_RS18305 or C6H66_RS18285 or C6H66_RS08155 or C6H66_RS16545 or C6H66_RS18290 or C6H66_RS08175 or C6H66_RS13745 or C6H66_RS05680 or C6H66_RS10460 or C6H66_RS08125 | -
12-methyl-tridecanoyl-ACP[acyl-carrier-protein] transferase | 12-methyl-tridecanoyl-ACP + Coenzyme A <=> acyl carrier protein + fa1coa,Iso-C14:0 CoA Isotetradecanoyl-CoA | cytoplasm | 2.3.1.180 | C6H66_RS05680 or C6H66_RS13745 or C6H66_RS08125 or C6H66_RS10460 or C6H66_RS18305 or C6H66_RS08155 or C6H66_RS18285 or C6H66_RS16545 or C6H66_RS08175 or C6H66_RS18290 | -
3-methylbutanoyl-CoA[acyl-carrier-protein] transferase | acyl carrier protein + Isovaleryl-CoA <=> 3-methylbutanoyl-ACP,isovaleryl-ACP + Coenzyme A | cytoplasm | 2.3.1.180 | C6H66_RS13745 or C6H66_RS05680 or C6H66_RS10460 or C6H66_RS08125 or C6H66_RS18285 or C6H66_RS08155 or C6H66_RS18305 or C6H66_RS08175 or C6H66_RS18290 or C6H66_RS16545 | -
hexadecanoyl-ACP[acyl-carrier-protein] transferase | Coenzyme A + Palmitoyl-ACP (n-C16:0ACP) <=> acyl carrier protein + Palmitoyl-CoA (n-C16:0CoA) | cytoplasm | 2.3.1.180 | C6H66_RS08125 or C6H66_RS10460 or C6H66_RS05680 or C6H66_RS13745 or C6H66_RS18290 or C6H66_RS08175 or C6H66_RS16545 or C6H66_RS08155 or C6H66_RS18285 or C6H66_RS18305 | -
stearyl-ACP[acyl-carrier-protein] transferase | Coenzyme A + Octadecanoyl-ACP (n-C18:0ACP) <=> acyl carrier protein + Stearoyl-CoA (n-C18:0CoA) | cytoplasm | 2.3.1.180 | C6H66_RS18290 or C6H66_RS08175 or C6H66_RS16545 or C6H66_RS08155 or C6H66_RS18285 or C6H66_RS18305 or C6H66_RS08125 or C6H66_RS10460 or C6H66_RS05680 or C6H66_RS13745 | -
tetradecanoyl-ACP[acyl-carrier-protein] transferase | Coenzyme A + Myristoyl-ACP (n-C14:0ACP) <=> acyl carrier protein + Tetradecanoyl-CoA (n-C14:0CoA) | cytoplasm | 2.3.1.180 | C6H66_RS10460 or C6H66_RS08125 or C6H66_RS13745 or C6H66_RS05680 or C6H66_RS08175 or C6H66_RS18290 or C6H66_RS16545 or C6H66_RS18285 or C6H66_RS08155 or C6H66_RS18305 | -
myristoyl-1-acylglycerol-3-phosphate O-acyltransferase | 1-tetradecanoyl-sn-glycerol 3-phosphate + Tetradecanoyl-CoA (n-C14:0CoA) => Coenzyme A + 1,2-ditetradecanoyl-sn-glycerol 3-phosphate | cytoplasm | 2.3.1.51 | C6H66_RS14355 or C6H66_RS22215 | -
CDP-diacylglycerol synthetase (n-C14:0) | CTP + proton + 1,2-ditetradecanoyl-sn-glycerol 3-phosphate => CDP-1,2-ditetradecanoylglycerol + Diphosphate | cytoplasm | 2.7.7.41 | C6H66_RS07865 or C6H66_RS14350 | -
Phosphatidylglycerol synthase (n-C14:0) | CDP-1,2-ditetradecanoylglycerol + Glycerol 3-phosphate => CMP + proton + Phosphatidylglycerophosphate (ditetradecanoyl, n-C14:0) | cytoplasm | 2.7.8.5 | C6H66_RS03470 or C6H66_RS14360 | -
phosphatidylglycerol phosphate phosphatase (n-C14:0) | Water + Phosphatidylglycerophosphate (ditetradecanoyl, n-C14:0) => Phosphatidylglycerol (ditetradecanoyl, n-C14:0) + hydrogenphosphate | cytoplasm | 3.1.3.27 | C6H66_RS00145 or C6H66_RS03260 | -
myristoyl-cardiolipin synthase | 2 Phosphatidylglycerol (ditetradecanoyl, n-C14:0) <=> cardiolipin (tetratetradecanoyl, n-C14:0) + Glycerol | cytoplasm | 2.7.8.- | C6H66_RS03060 | -
palmitoyl-cardiolipin synthase | 2 Phosphatidylglycerol (dihexadecanoyl, n-C16:0) <=> cardiolipin (tetrahexadecanoyl, n-C16:0) + Glycerol | cytoplasm | 2.7.8.- | C6H66_RS03060 | -
stearoyl-cardiolipin synthase | 2 Phosphatidylglycerol (dioctadecanoyl, n-C18:0) <=> cardiolipin (tetraoctadecanoyl, n-C18:0) + Glycerol | cytoplasm | 2.7.8.- | C6H66_RS03060 | -
anteisopentadecanoyl-cardiolipin synthase | 2 Phosphatidylglycerol (12-methyl-tetradecanoyl, anteiso-C15) <=> cardiolipin (12-methyl-tetradecanoyl, anteiso-C15) + Glycerol | cytoplasm | 2.7.8.- | C6H66_RS03060 | -
anteisoheptadecanoyl-cardiolipin synthase | 2 Phosphatidylglycerol (14-methyl-hexadecanoyl, anteiso-C17) <=> cardiolipin (14-methyl-hexadecanoyl, anteiso-C17) + Glycerol | cytoplasm | 2.7.8.- | C6H66_RS03060 | -
isotetradecanoyl-cardiolipin synthase | 2 Phosphatidylglycerol (12-methyltridecanoyl, iso-C14) <=> cardiolipin (12-methyl-tridecanoyl, iso-C14) + Glycerol | cytoplasm | 2.7.8.- | C6H66_RS03060 | -
isopentadecanoyl-cardiolipin synthase | 2 Phosphatidylglycerol (13-methyltetradecanoyl, iso-C15) <=> cardiolipin (13-methyl-tetradecanoyl, iso-C15) + Glycerol | cytoplasm | 2.7.8.- | C6H66_RS03060 | -
isohexadecanoyl-cardiolipin synthase | 2 Phosphatidylglycerol (14-methylpentadecanoyl, iso-C16) <=> cardiolipin (14-methyl-pentadecanoyl, iso-C16) + Glycerol | cytoplasm | 2.7.8.- | C6H66_RS03060 | -
isoheptadecanoyl-cardiolipin synthase | 2 Phosphatidylglycerol (15-methyl-hexadecanoyl, iso-C17) <=> cardiolipin (15-methyl-hexadecanoyl, iso-C17) + Glycerol | cytoplasm | 2.7.8.- | C6H66_RS03060 | -
Glycerol dehydrogenase | Glycerol + Nicotinamide adenine dinucleotide => glycerone + proton + Nicotinamide adenine dinucleotide - reduced | cytoplasm | 1.1.1.6 | C6H66_RS01800 | -
Glycerol Kinase | ATP + Glycerol => ADP + Glycerol 3-phosphate + proton | cytoplasm | 2.7.1.30 | C6H66_RS14305 | -
glycerol-3-phosphate acyltransferase (C12:0) | Dodecanoyl-ACP (n-C12:0ACP) + Glycerol 3-phosphate => 1-acyl-sn-glycerol 3-phosphate(2-) + acyl carrier protein | cytoplasm | 2.3.1.15 | C6H66_RS01035 or (C6H66_RS05690 and C6H66_RS22480) | -
1-tetradecanoyl-sn-glycerol 3-phosphate O-acyltransferase (n-C12:0) | 1-acyl-sn-glycerol 3-phosphate(2-) + Dodecanoyl-ACP (n-C12:0ACP) => acyl carrier protein + 1,2-didodecanoyl-sn-glycerol 3-phosphate | cytoplasm | 2.3.1.51 | C6H66_RS22215 or C6H66_RS14355 | -
CDP-diacylglycerol synthetase (n-C12:0) | CTP + proton + 1,2-didodecanoyl-sn-glycerol 3-phosphate => CDP-1,2-didodecanoylglycerol + Diphosphate | cytoplasm | 2.7.7.41 | C6H66_RS07865 or C6H66_RS14350 | -
Phosphatidylglycerol synthase (n-C12:0) | CDP-1,2-didodecanoylglycerol + Glycerol 3-phosphate => CMP + proton + Phosphatidylglycerophosphate (didodecanoyl, n-C12:0) | cytoplasm | 2.7.8.5 | C6H66_RS03470 or C6H66_RS14360 | -
phosphatidylglycerol phosphate phosphatase (n-C14:0) | Water + Phosphatidylglycerophosphate (didodecanoyl, n-C12:0) => Phosphatidylglycerol (didodecanoyl, n-C12:0) + hydrogenphosphate | cytoplasm | 3.1.3.27 | C6H66_RS00145 or C6H66_RS03260 | -
Phosphatidylserine syntase (n-C12:0) | CDP-1,2-didodecanoylglycerol + L-serine => CMP + proton + phosphatidylserine (didodecanoyl, n-C12:0) | cytoplasm | 2.7.8.8 | C6H66_RS15740 | -
Phosphatidylserine decarboxylase (n-C12:0) | proton + phosphatidylserine (didodecanoyl, n-C12:0) => Carbon dioxide + phosphatidylethanolamine (didodecanoyl, n-C12:0) | cytoplasm | 4.1.1.65 | C6H66_RS04955 | -
Lysophospholipase L1 (2-acylglycerophosphotidate, n-C12:0) | 1-acyl-sn-glycerol 3-phosphate(2-) + Water => laurate + Glycerol 3-phosphate + proton | cytoplasm | 3.1.1.5 | C6H66_RS04895 | -
glycerol-3-phosphate acyltransferase (C14:0) | Glycerol 3-phosphate + Myristoyl-ACP (n-C14:0ACP) => 1-tetradecanoyl-sn-glycerol 3-phosphate + acyl carrier protein | cytoplasm | 2.3.1.15 | C6H66_RS01035 or (C6H66_RS05690 and C6H66_RS22480) | -
1-tetradecanoyl-sn-glycerol 3-phosphate O-acyltransferase (n-C14:0) | 1-tetradecanoyl-sn-glycerol 3-phosphate + Myristoyl-ACP (n-C14:0ACP) => acyl carrier protein + 1,2-ditetradecanoyl-sn-glycerol 3-phosphate | cytoplasm | 2.3.1.51 | C6H66_RS22215 or C6H66_RS14355 | -
Lysophospholipase L1 (2-acylglycerophosphotidate, n-C14:0) | 1-tetradecanoyl-sn-glycerol 3-phosphate + Water => Glycerol 3-phosphate + proton + tetradecanoate (n-C14:0) | cytoplasm | 3.1.1.5 | C6H66_RS04895 | -
glycerol-3-phosphate acyltransferase (C14:1) | Glycerol 3-phosphate + cis-tetradec-7-enoyl-[acyl-carrier protein] (n-C14:1) => 1-tetradec-7-enoyl-sn-glycerol 3-phosphate + acyl carrier protein | cytoplasm | 2.3.1.15 | C6H66_RS01035 or (C6H66_RS05690 and C6H66_RS22480) | -
1-tetradec-7-enoyl-sn-glycerol 3-phosphate O-acyltransferase (n-C14:1) | 1-tetradec-7-enoyl-sn-glycerol 3-phosphate + cis-tetradec-7-enoyl-[acyl-carrier protein] (n-C14:1) => acyl carrier protein + 1,2-ditetradec-7-enoyl-sn-glycerol 3-phosphate | cytoplasm | 2.3.1.51 | C6H66_RS14355 or C6H66_RS22215 | -
CDP-diacylglycerol synthetase (n-C14:1) | CTP + proton + 1,2-ditetradec-7-enoyl-sn-glycerol 3-phosphate => CDP-1,2-ditetradec-7-enoylglycerol + Diphosphate | cytoplasm | 2.7.7.41 | C6H66_RS07865 or C6H66_RS14350 | -
Phosphatidylglycerol synthase (n-C14:1) | CDP-1,2-ditetradec-7-enoylglycerol + Glycerol 3-phosphate => CMP + proton + Phosphatidylglycerophosphate (ditetradec-7-enoyl, n-C14:1) | cytoplasm | 2.7.8.5 | C6H66_RS14360 or C6H66_RS03470 | -
phosphatidylglycerol phosphate phosphatase (n-C14:1) | Water + Phosphatidylglycerophosphate (ditetradec-7-enoyl, n-C14:1) => Phosphatidylglycerol (ditetradec-7-enoyl, n-C14:1) + hydrogenphosphate | cytoplasm | 3.1.3.27 | C6H66_RS00145 or C6H66_RS03260 | -
Phosphatidylserine syntase (n-C14:1) | CDP-1,2-ditetradec-7-enoylglycerol + L-serine => CMP + proton + phosphatidylserine (ditetradec-7-enoyl, n-C14:1) | cytoplasm | 2.7.8.8 | C6H66_RS15740 | -
Phosphatidylserine decarboxylase (n-C14:1) | proton + phosphatidylserine (ditetradec-7-enoyl, n-C14:1) => Carbon dioxide + phosphatidylethanolamine (ditetradec-7-enoyl, n-C14:1) | cytoplasm | 4.1.1.65 | C6H66_RS04955 | -
Lysophospholipase L1 (2-acylglycerophosphotidate, n-C14:1) | 1-tetradec-7-enoyl-sn-glycerol 3-phosphate + Water => Glycerol 3-phosphate + proton + tetradecenoate (n-C14:1) | cytoplasm | 3.1.1.5 | C6H66_RS04895 | -
glycerol-3-phosphate acyltransferase (C16:0) | Glycerol 3-phosphate + Palmitoyl-ACP (n-C16:0ACP) => 1-hexadecanoyl-sn-glycerol 3-phosphate + acyl carrier protein | cytoplasm | 2.3.1.15 | C6H66_RS01035 or (C6H66_RS22480 and C6H66_RS05690) | -
palmitoyl-1-acylglycerol-3-phosphate O-acyltransferase | 1-hexadecanoyl-sn-glycerol 3-phosphate + Palmitoyl-CoA (n-C16:0CoA) => Coenzyme A + 1,2-dihexadecanoyl-sn-glycerol 3-phosphate | cytoplasm | 2.3.1.51 | C6H66_RS22215 or C6H66_RS14355 | -
CDP-diacylglycerol synthetase (n-C16:0) | CTP + proton + 1,2-dihexadecanoyl-sn-glycerol 3-phosphate => CDP-1,2-dihexadecanoylglycerol + Diphosphate | cytoplasm | 2.7.7.41 | C6H66_RS14350 or C6H66_RS07865 | -
Phosphatidylglycerol synthase (n-C16:0) | CDP-1,2-dihexadecanoylglycerol + Glycerol 3-phosphate => CMP + proton + Phosphatidylglycerophosphate (dihexadecanoyl, n-C16:0) | cytoplasm | 2.7.8.5 | C6H66_RS03470 or C6H66_RS14360 | -
phosphatidylglycerol phosphate phosphatase (n-C16:0) | Water + Phosphatidylglycerophosphate (dihexadecanoyl, n-C16:0) => Phosphatidylglycerol (dihexadecanoyl, n-C16:0) + hydrogenphosphate | cytoplasm | 3.1.3.27 | C6H66_RS00145 or C6H66_RS03260 | -
Phosphatidylserine syntase (n-C16:0) | CDP-1,2-dihexadecanoylglycerol + L-serine => CMP + proton + phosphatidylserine (dihexadecanoyl, n-C16:0) | cytoplasm | 2.7.8.8 | C6H66_RS15740 | -
Phosphatidylserine decarboxylase (n-C16:0) | proton + phosphatidylserine (dihexadecanoyl, n-C16:0) => Carbon dioxide + phosphatidylethanolamine (dihexadecanoyl, n-C16:0) | cytoplasm | 4.1.1.65 | C6H66_RS04955 | -
1-hexadecanoyl-sn-glycerol 3-phosphate O-acyltransferase (n-C16:0) | 1-hexadecanoyl-sn-glycerol 3-phosphate + Palmitoyl-ACP (n-C16:0ACP) => acyl carrier protein + 1,2-dihexadecanoyl-sn-glycerol 3-phosphate | cytoplasm | 2.3.1.51 | C6H66_RS22215 or C6H66_RS14355 | -
Lysophospholipase L1 (2-acylglycerophosphotidate, n-C16:0) | 1-hexadecanoyl-sn-glycerol 3-phosphate + Water => Glycerol 3-phosphate + proton + Hexadecanoate (n-C16:0) | cytoplasm | 3.1.1.5 | C6H66_RS04895 | -
glycerol-3-phosphate acyltransferase (C16:1) | Glycerol 3-phosphate + cis-hexadec-9-enoyl-[acyl-carrier protein] (n-C16:1) => 1-hexadec-9-enoyl-sn-glycerol 3-phosphate + acyl carrier protein | cytoplasm | 2.3.1.15 | C6H66_RS01035 or (C6H66_RS22480 and C6H66_RS05690) | -
1-hexadec-7-enoyl-sn-glycerol 3-phosphate O-acyltransferase (n-C16:1) | 1-hexadec-9-enoyl-sn-glycerol 3-phosphate + cis-hexadec-9-enoyl-[acyl-carrier protein] (n-C16:1) => acyl carrier protein + 1,2-dihexadec-9-enoyl-sn-glycerol 3-phosphate | cytoplasm | 2.3.1.51 | C6H66_RS22215 or C6H66_RS14355 | -
CDP-diacylglycerol synthetase (n-C16:1) | CTP + proton + 1,2-dihexadec-9-enoyl-sn-glycerol 3-phosphate => CDP-1,2-dihexadec-9-enoylglycerol + Diphosphate | cytoplasm | 2.7.7.41 | C6H66_RS07865 or C6H66_RS14350 | -
Phosphatidylglycerol synthase (n-C16:1) | CDP-1,2-dihexadec-9-enoylglycerol + Glycerol 3-phosphate => CMP + proton + Phosphatidylglycerophosphate (dihexadec-9-enoyl, n-C16:1) | cytoplasm | 2.7.8.5 | C6H66_RS03470 or C6H66_RS14360 | -
phosphatidylglycerol phosphate phosphatase (n-C16:1) | Water + Phosphatidylglycerophosphate (dihexadec-9-enoyl, n-C16:1) => Phosphatidylglycerol (dihexadec-9-enoyl, n-C16:1) + hydrogenphosphate | cytoplasm | 3.1.3.27 | C6H66_RS00145 or C6H66_RS03260 | -
Phosphatidylserine syntase (n-C16:1) | CDP-1,2-dihexadec-9-enoylglycerol + L-serine => CMP + proton + phosphatidylserine (dihexadec-9-enoyl, n-C16:1) | cytoplasm | 2.7.8.8 | C6H66_RS15740 | -
Phosphatidylserine decarboxylase (n-C16:1) | proton + phosphatidylserine (dihexadec-9-enoyl, n-C16:1) => Carbon dioxide + phosphatidylethanolamine (dihexadec-9enoyl, n-C16:1) | cytoplasm | 4.1.1.65 | C6H66_RS04955 | -
Lysophospholipase L1 (2-acylglycerophosphotidate, n-C16:1) | 1-hexadec-9-enoyl-sn-glycerol 3-phosphate + Water => Glycerol 3-phosphate + proton + Hexadecenoate (n-C16:1) | cytoplasm | 3.1.1.5 | C6H66_RS04895 | -
glycerol-3-phosphate acyltransferase (C18:0) | Glycerol 3-phosphate + Octadecanoyl-ACP (n-C18:0ACP) => 1-octadecanoyl-sn-glycerol 3-phosphate + acyl carrier protein | cytoplasm | 2.3.1.15 | C6H66_RS01035 or (C6H66_RS05690 and C6H66_RS22480) | -
stearoyl-1-acylglycerol-3-phosphate O-acyltransferase | 1-octadecanoyl-sn-glycerol 3-phosphate + Stearoyl-CoA (n-C18:0CoA) => Coenzyme A + 1,2-dioctadecanoyl-sn-glycerol 3-phosphate | cytoplasm | 2.3.1.51 | C6H66_RS22215 or C6H66_RS14355 | -
CDP-diacylglycerol synthetase (n-C18:0) | CTP + proton + 1,2-dioctadecanoyl-sn-glycerol 3-phosphate => CDP-1,2-dioctadecanoylglycerol + Diphosphate | cytoplasm | 2.7.7.41 | C6H66_RS07865 or C6H66_RS14350 | -
Phosphatidylglycerol synthase (n-C18:0) | CDP-1,2-dioctadecanoylglycerol + Glycerol 3-phosphate => CMP + proton + Phosphatidylglycerophosphate (dioctadecanoyl, n-C18:0) | cytoplasm | 2.7.8.5 | C6H66_RS03470 or C6H66_RS14360 | -
phosphatidylglycerol phosphate phosphatase (n-C18:0) | Water + Phosphatidylglycerophosphate (dioctadecanoyl, n-C18:0) => Phosphatidylglycerol (dioctadecanoyl, n-C18:0) + hydrogenphosphate | cytoplasm | 3.1.3.27 | C6H66_RS00145 or C6H66_RS03260 | -
Phosphatidylserine syntase (n-C18:0) | CDP-1,2-dioctadecanoylglycerol + L-serine => CMP + proton + phosphatidylserine (dioctadecanoyl, n-C18:0) | cytoplasm | 2.7.8.8 | C6H66_RS15740 | -
Phosphatidylserine decarboxylase (n-C18:0) | proton + phosphatidylserine (dioctadecanoyl, n-C18:0) => Carbon dioxide + phosphatidylethanolamine (dioctadecanoyl, n-C18:0) | cytoplasm | 4.1.1.65 | C6H66_RS04955 | -
1-octadecanoyl-sn-glycerol 3-phosphate O-acyltransferase (n-C18:0) | 1-octadecanoyl-sn-glycerol 3-phosphate + Octadecanoyl-ACP (n-C18:0ACP) => acyl carrier protein + 1,2-dioctadecanoyl-sn-glycerol 3-phosphate | cytoplasm | 2.3.1.51 | C6H66_RS14355 or C6H66_RS22215 | -
Lysophospholipase L1 (2-acylglycerophosphotidate, n-C18:0) | 1-octadecanoyl-sn-glycerol 3-phosphate + Water => Glycerol 3-phosphate + proton + octadecanoate (n-C18:0) | cytoplasm | 3.1.1.5 | C6H66_RS04895 | -
glycerol-3-phosphate acyltransferase (C18:1) | Glycerol 3-phosphate + cis-octadec-11-enoyl-[acyl-carrier protein] (n-C18:1) => 1-octadec-11-enoyl-sn-glycerol 3-phosphate + acyl carrier protein | cytoplasm | 2.3.1.15 | C6H66_RS01035 or (C6H66_RS05690 and C6H66_RS22480) | -
1-octadec-7-enoyl-sn-glycerol 3-phosphate O-acyltransferase (n-C18:1) | 1-octadec-11-enoyl-sn-glycerol 3-phosphate + cis-octadec-11-enoyl-[acyl-carrier protein] (n-C18:1) => acyl carrier protein + 1,2-dioctadec-11-enoyl-sn-glycerol 3-phosphate | cytoplasm | 2.3.1.51 | C6H66_RS22215 or C6H66_RS14355 | -
CDP-diacylglycerol synthetase (n-C18:1) | CTP + proton + 1,2-dioctadec-11-enoyl-sn-glycerol 3-phosphate => CDP-1,2-dioctadec-11-enoylglycerol + Diphosphate | cytoplasm | 2.7.7.41 | C6H66_RS07865 or C6H66_RS14350 | -
Phosphatidylglycerol synthase (n-C18:1) | CDP-1,2-dioctadec-11-enoylglycerol + Glycerol 3-phosphate => CMP + proton + Phosphatidylglycerophosphate (dioctadec-11-enoyl, n-C18:1) | cytoplasm | 2.7.8.5 | C6H66_RS14360 or C6H66_RS03470 | -
phosphatidylglycerol phosphate phosphatase (n-C18:1) | Water + Phosphatidylglycerophosphate (dioctadec-11-enoyl, n-C18:1) => Phosphatidylglycerol (dioctadec-11-enoyl, n-C18:1) + hydrogenphosphate | cytoplasm | 3.1.3.27 | C6H66_RS00145 or C6H66_RS03260 | -
Phosphatidylserine syntase (n-C18:1) | CDP-1,2-dioctadec-11-enoylglycerol + L-serine => CMP + proton + phosphatidylserine (dioctadec-11-enoyl, n-C18:1) | cytoplasm | 2.7.8.8 | C6H66_RS15740 | -
Phosphatidylserine decarboxylase (n-C18:1) | proton + phosphatidylserine (dioctadec-11-enoyl, n-C18:1) => Carbon dioxide + phosphatidylethanolamine (dioctadec-11-enoyl, n-C18:1) | cytoplasm | 4.1.1.65 | C6H66_RS04955 | -
Lysophospholipase L1 (2-acylglycerophosphotidate, n-C18:1) | 1-octadec-11-enoyl-sn-glycerol 3-phosphate + Water => Glycerol 3-phosphate + proton + octadecenoate (n-C18:1) | cytoplasm | 3.1.1.5 | C6H66_RS04895 | -
anteisopentadecanoyl-glycerol-3-phosphate O-acyltransferase | fa4coa,Anteiso-C15:0 CoA Anteisopentadecanoyl-CoA + Glycerol 3-phosphate + proton => 1-anteisopentadecanoyl-sn-glycerol 3-phosphate (12-methyl-tetradecanoyl, anteiso-C15) + Coenzyme A | cytoplasm | 2.3.1.15 | C6H66_RS01035 or (C6H66_RS05690 and C6H66_RS22480) | -
anteisopentadecanoyl-1-acylglycerol-3-phosphate O-acyltransferase | 1-anteisopentadecanoyl-sn-glycerol 3-phosphate (12-methyl-tetradecanoyl, anteiso-C15) + fa4coa,Anteiso-C15:0 CoA Anteisopentadecanoyl-CoA => Coenzyme A + proton + 1,2-dianteisopentadecanoyl-sn-glycerol 3-phosphate (12-methyl-tetradecanoyl, anteiso-C15) | cytoplasm | 2.3.1.51 | C6H66_RS14355 or C6H66_RS22215 | -
anteisopentadecanoyl-phosphatidate cytidylyltransferase | CTP + proton + 1,2-dianteisopentadecanoyl-sn-glycerol 3-phosphate (12-methyl-tetradecanoyl, anteiso-C15) => CDP-1,2-dianteisopentadecanoylglycerol (12-methyl-tetradecanoyl, anteiso-C15) + Diphosphate | cytoplasm | 2.7.7.41 | C6H66_RS14350 or C6H66_RS07865 | -
anteisopentadecanoyl-CDPdiacylglycerolsn-glycerol-3-phosphate 3-phosphatidyltransferase | CDP-1,2-dianteisopentadecanoylglycerol (12-methyl-tetradecanoyl, anteiso-C15) + Glycerol 3-phosphate => CMP + proton + Phosphatidylglycerophosphate (12-methyl-tetradecanoyl, anteiso-C15) | cytoplasm | 2.7.8.5 | C6H66_RS03470 or C6H66_RS14360 | -
anteisopentadecanoyl-Phosphatidylglycerophosphate phosphohydrolase | Water + Phosphatidylglycerophosphate (12-methyl-tetradecanoyl, anteiso-C15) => Phosphatidylglycerol (12-methyl-tetradecanoyl, anteiso-C15) + hydrogenphosphate | cytoplasm | 3.1.3.27 | C6H66_RS00145 or C6H66_RS03260 | -
anteisopentadecanoyl-CDPdiacylglycerol-serine O-phosphatidyltransferase | CDP-1,2-dianteisopentadecanoylglycerol (12-methyl-tetradecanoyl, anteiso-C15) + L-serine => CMP + proton + Phosphatidylserine (12-methyl-tetradecanoyl, anteiso-C15) | cytoplasm | 2.7.8.8 | C6H66_RS15740 | -
anteisopentadecanoyl-phosphatidylserine decarboxylase | proton + Phosphatidylserine (12-methyl-tetradecanoyl, anteiso-C15) => Carbon dioxide + Phosphatidylethanolamine (12-methyl-tetradecanoyl, anteiso-C15) | cytoplasm | 4.1.1.65 | C6H66_RS04955 | -
anteisoheptadecanoyl-glycerol-3-phosphate O-acyltransferase | fa12coa,Anteiso-C17:0 CoA Anteisoheptadecanoyl-CoA + Glycerol 3-phosphate => 1-anteisoheptadecanoyl-sn-glycerol 3-phosphate (14-methyl-hexadecanoyl, anteiso-C17) + Coenzyme A | cytoplasm | 2.3.1.15 | C6H66_RS01035 or (C6H66_RS22480 and C6H66_RS05690) | -
anteisoheptadecanoyl-1-acylglycerol-3-phosphate O-acyltransferase | 1-anteisoheptadecanoyl-sn-glycerol 3-phosphate (14-methyl-hexadecanoyl, anteiso-C17) + fa12coa,Anteiso-C17:0 CoA Anteisoheptadecanoyl-CoA => Coenzyme A + 1,2-dianteisoheptadecanoyl-sn-glycerol 3-phosphate (14-methyl-hexadecanoyl, anteiso-C17) | cytoplasm | 2.3.1.51 | C6H66_RS14355 or C6H66_RS22215 | -
anteisoheptadecanoyl-phosphatidate cytidylyltransferase | CTP + proton + 1,2-dianteisoheptadecanoyl-sn-glycerol 3-phosphate (14-methyl-hexadecanoyl, anteiso-C17) => CDP-1,2-dianteisoheptadecanoylglycerol (14-methyl-hexadecanoyl, anteiso-C17) + Diphosphate | cytoplasm | 2.7.7.41 | C6H66_RS14350 or C6H66_RS07865 | -